Organism: Erigeron canadensis
Source: MapMan bin assignment (PLAZA 5.0)

Genes assigned to this bin (1):
- ECA246G0145

MapMan bin: Protein homeostasis > ubiquitin-proteasome system > 26S proteasome > 19S regulatory particle > non-ATPase components > regulatory component RPN12
Identifier: 19.2.5.2.2.11
Parent bin: Protein homeostasis > ubiquitin-proteasome system > 26S proteasome > 19S regulatory particle > non-ATPase components
